Organism: Methanimicrococcus blatticola. Proteins placed by automatic annotation (unreviewed entries).

Member: geranylgeranylglycerol-phosphate geranylgeranyltransferase (EC 2.5.1.42). Genes: C7391_1543 (A0A484F242)
  sn-3-O-(geranylgeranyl)glycerol 1-phosphate + (2E,6E,10E)-geranylgeranyl diphosphate = 2,3-bis-O-(geranylgeranyl)-sn-glycerol 1-phosphate + diphosphate [RHEA:18109]
Member: sn-glycerol-1-phosphate dehydrogenase (EC 1.1.1.261). Genes: egsA (C7391_0317, A0A484F748)
  sn-glycerol 1-phosphate + NADP(+) = dihydroxyacetone phosphate + NADPH + H(+) [RHEA:21416]
  sn-glycerol 1-phosphate + NAD(+) = dihydroxyacetone phosphate + NADH + H(+) [RHEA:21412]
Member: phosphoglycerol geranylgeranyltransferase (EC 2.5.1.41). Genes: C7391_1334 (A0A484F3A4)
  sn-glycerol 1-phosphate + (2E,6E,10E)-geranylgeranyl diphosphate = sn-3-O-(geranylgeranyl)glycerol 1-phosphate + diphosphate [RHEA:23404]
Member: CDP-2,3-bis-(O-geranylgeranyl)-sn-glycerol synthase (EC 2.7.7.67). Genes: carS (C7391_0399, A0A484F897)
  2,3-bis-O-(geranylgeranyl)-sn-glycerol 1-phosphate + CTP + H(+) = CDP-2,3-bis-O-(geranylgeranyl)-sn-glycerol + diphosphate [RHEA:25690]
Member: 2,3-bis-O-geranylgeranyl-sn-glycero-phospholipid reductase (EC 1.3.7.11). Genes: C7391_0727 (A0A484F5Y9)
  a 2,3-bis-O-phytanyl-sn-glycerol 1-phospholipid + 8 A = a 2,3-bis-O-(geranylgeranyl)-sn-glycerol 1-phospholipid + 8 AH2 [RHEA:64376]
  CDP-2,3-bis-O-(geranylgeranyl)-sn-glycerol + 8 AH2 = CDP-2,3-bis-O-(phytanyl)-sn-glycerol + 8 A [RHEA:84207]
  archaetidylserine + 8 AH2 = 2,3-bis-O-phytanyl-sn-glycero-3-phospho-L-serine + 8 A [RHEA:84215]
  a 2,3-bis-O-phytanyl-sn-glycerol 1-phospholipid + 8 oxidized 2[4Fe-4S]-[ferredoxin] = a 2,3-bis-O-(geranylgeranyl)-sn-glycerol 1-phospholipid + 8 reduced 2[4Fe-4S]-[ferredoxin] + 16 H(+) [RHEA:54324]
  2,3-bis-O-(phytanyl)-sn-glycerol 1-phosphate + 8 oxidized 2[4Fe-4S]-[ferredoxin] = 2,3-bis-O-(geranylgeranyl)-sn-glycerol 1-phosphate + 8 reduced 2[4Fe-4S]-[ferredoxin] + 16 H(+) [RHEA:36159]
Member: 2,3-bis-O-geranylgeranyl-sn-glycero-phospholipid reductase (EC 1.3.7.11). Genes: C7391_0726 (A0A484F4A2)
  a 2,3-bis-O-phytanyl-sn-glycerol 1-phospholipid + 8 A = a 2,3-bis-O-(geranylgeranyl)-sn-glycerol 1-phospholipid + 8 AH2 [RHEA:64376]
  archaetidylserine + 8 AH2 = 2,3-bis-O-phytanyl-sn-glycero-3-phospho-L-serine + 8 A [RHEA:84215]
  CDP-2,3-bis-O-(geranylgeranyl)-sn-glycerol + 8 AH2 = CDP-2,3-bis-O-(phytanyl)-sn-glycerol + 8 A [RHEA:84207]
  a 2,3-bis-O-phytanyl-sn-glycerol 1-phospholipid + 8 oxidized 2[4Fe-4S]-[ferredoxin] = a 2,3-bis-O-(geranylgeranyl)-sn-glycerol 1-phospholipid + 8 reduced 2[4Fe-4S]-[ferredoxin] + 16 H(+) [RHEA:54324]
  2,3-bis-O-(phytanyl)-sn-glycerol 1-phosphate + 8 oxidized 2[4Fe-4S]-[ferredoxin] = 2,3-bis-O-(geranylgeranyl)-sn-glycerol 1-phosphate + 8 reduced 2[4Fe-4S]-[ferredoxin] + 16 H(+) [RHEA:36159]

Pathway: glycerophospholipid metabolism (membrane lipid metabolism) in Methanimicrococcus blatticola.
